One subsystem of EMBL GEMs Bacillus alkalitelluris DSM 16976, a genome-scale metabolic model of Bacillus alkalitelluris DSM 16976: 94 reactions and 94 genes.
The model file names no subsystems; reactions are grouped by the subsystem or pathway that their identifiers have in BiGG, VMH, KEGG or MetaCyc, so a group may be only a fragment of its pathway.

reaction | equation | compartment | EC | gene rule | PMID
2 Phosphoglycolate transport inout via proton symport | H+ [extracellular space] + 2-Phosphoglycolate [extracellular space] <-> 2-Phosphoglycolate [cytosol] + H+ [cytosol] | several | - | - | -
3  AMP transport inout via proton symport | 3'-AMP [extracellular space] + H+ [extracellular space] <-> H+ [cytosol] + 3'-AMP [cytosol] | several | - | - | -
3  CMP transport in via proton symport | 3'-cmp [extracellular space] + H+ [extracellular space] <-> H+ [cytosol] + 3'-cmp [cytosol] | several | - | - | -
Guanosine 3  phsophate transport inout via proton symport | 3'-GMP [extracellular space] + H+ [extracellular space] <-> H+ [cytosol] + 3'-GMP [cytosol] | several | - | - | -
3  UMP transport in via proton symport | 3'-UMP [extracellular space] + H+ [extracellular space] <-> H+ [cytosol] + 3'-UMP [cytosol] | several | - | - | -
L arabinitol transport via passive diffusion | L Arabinitol [extracellular space] <-> L Arabinitol [cytosol] | several | - | - | -
Adenosine transport in via proton symport | Adenosine [extracellular space] + H+ [extracellular space] -> Adenosine [cytosol] + H+ [cytosol] | several | - | WP_078547836.1 | -
Agmatine/putrescine antiporter (periplasm) | Putrescine [cytosol] + Agmatine [periplasm] <-> Agmatine [cytosol] + Putrescine [periplasm] | several | - | WP_078549374.1 | -
L-arabinose transport via ABC system | ATP [cytosol] + H2O [cytosol] + L-Arabinose [extracellular space] -> ADP [cytosol] + L-Arabinose [cytosol] + H+ [cytosol] + Phosphate [cytosol] | several | 3.6.3.17 | WP_078544572.1 and WP_078544573.1 and WP_078550447.1 | -
L-arabinose transport via proton symport | L-Arabinose [extracellular space] + H+ [extracellular space] <-> L-Arabinose [cytosol] + H+ [cytosol] | several | - | WP_078549579.1 | -
Beta Alanine transport in via proton symport | Beta-Alanine [extracellular space] + H+ [extracellular space] -> Beta-Alanine [cytosol] + H+ [cytosol] | several | - | WP_078549374.1 | -
Butanesulfonate transport via ABC system | ATP [cytosol] + H2O [cytosol] + Butanesulfonate [extracellular space] -> ADP [cytosol] + H+ [cytosol] + Phosphate [cytosol] + Butanesulfonate [cytosol] | several | - | WP_078543337.1 and WP_078543338.1 and WP_078550445.1 | -
Calcium efflux  via ABC system | ATP [cytosol] + Calcium [cytosol] + H2O [cytosol] -> ADP [cytosol] + H+ [cytosol] + Phosphate [cytosol] + Calcium [extracellular space] | several | 3.6.3, 3.6.3.8 | WP_078547238.1 | -
Cadmium transport out via ABC system | ATP [cytosol] + Cadmium [cytosol] + H2O [cytosol] -> ADP [cytosol] + H+ [cytosol] + Phosphate [cytosol] + Cadmium [extracellular space] | several | 3.6.3.46 | WP_078549904.1 | -
Oligo-cellulose (6) transport via ABC system | ATP [cytosol] + H2O [cytosol] + Cellulose (n=6 repeating units) [extracellular space] -> ADP [cytosol] + H+ [cytosol] + Phosphate [cytosol] + Cellulose (n=6 repeating units) [cytosol] | several | - | - | -
Cellobiose transport via PEP:Pyr PTS | Phosphoenolpyruvate [cytosol] + Cellobiose [extracellular space] -> Pyruvate [periplasm] + 6pgg c [cytosol] | several | - | - | -
Choline sulfate transport in via ABC system | ATP [cytosol] + H2O [cytosol] + Choline sulfate [extracellular space] -> ADP [cytosol] + H+ [cytosol] + Phosphate [cytosol] + Choline sulfate [cytosol] | several | - | - | -
Cobalt transport via ABC system | ATP [cytosol] + H2O [cytosol] + Co2+ [extracellular space] -> ADP [cytosol] + Co2+ [cytosol] + H+ [cytosol] + Phosphate [cytosol] | several | - | WP_078549045.1 and WP_078549047.1 | -
Chromate transport out via proton antiport | H+ [extracellular space] + Chromate [cytosol] -> H+ [cytosol] + Chromate [extracellular space] | several | - | WP_078543463.1 | -
Cytosine transport in via proton symport | Cytosine [extracellular space] + H+ [extracellular space] -> Cytosine [cytosol] + H+ [cytosol] | several | - | WP_078543352.1 | -
Copper export via ATPase | ATP [cytosol] + Cu2+ [cytosol] + H2O [cytosol] -> ADP [cytosol] + H+ [cytosol] + Phosphate [cytosol] + Cu2+ [extracellular space] | several | 3.6.3.4 | WP_078544109.1 | -
Cytidine transport in via proton symport | Cytidine [extracellular space] + H+ [extracellular space] -> Cytidine [cytosol] + H+ [cytosol] | several | - | WP_078547836.1 | -
D-alanine transport via proton symport | D-Alanine [extracellular space] + H+ [extracellular space] <-> D-Alanine [cytosol] + H+ [cytosol] | several | - | WP_078549391.1 | -
Dipeptide transport via ABC system  cgly | ATP [cytosol] + H2O [cytosol] + Cys-Gly [extracellular space] -> ADP [cytosol] + Cys-Gly [cytosol] + H+ [cytosol] + Phosphate [cytosol] | several | - | WP_078548078.1 and WP_078548080.1 and WP_078548082.1 and WP_078548084.1 | -
Ethanesulfonate transport via ABC system | ATP [cytosol] + H2O [cytosol] + Ethanesulfonate [extracellular space] -> ADP [cytosol] + H+ [cytosol] + Phosphate [cytosol] + Ethanesulfonate [cytosol] | several | - | WP_078543337.1 and WP_078543338.1 and WP_078550445.1 | -
Iron (II) transport via ABC system | ATP [cytosol] + H2O [cytosol] + Fe2+ [extracellular space] -> ADP [cytosol] + Fe2+ [cytosol] + H+ [cytosol] + Phosphate [cytosol] | several | - | WP_078543265.1 or WP_078545359.1 | -
Iron  III  dicitrate transport via ABC system | ATP [cytosol] + H2O [cytosol] + 2 Citrate [extracellular space] + Fe3+ [extracellular space] -> ADP [cytosol] + 2 Citrate [cytosol] + Fe3+ [cytosol] + H+ [cytosol] + Phosphate [cytosol] | several | - | WP_078542997.1 and WP_078542999.1 and WP_078543002.1 | -
D-fructose transport via PEP:Pyr PTS | Phosphoenolpyruvate [cytosol] + D-Fructose [extracellular space] -> D-Fructose 1-phosphate [cytosol] + Pyruvate [cytosol] | several | - | WP_078548844.1 or (WP_078547522.1 and WP_078547524.1 and WP_078548844.1) | -
Fumarate reversible transport via symport | Fumarate [extracellular space] + H+ [extracellular space] <-> Fumarate [cytosol] + H+ [cytosol] | several | - | WP_078550678.1 | -
D gluconate transport via proton symport | H+ [extracellular space] + D Gluconate [extracellular space] -> H+ [cytosol] + D Gluconate [cytosol] | several | - | WP_078544834.1 | -
D-gluconate transport via proton symport, reversible | D-Gluconate [extracellular space] + H+ [extracellular space] <-> D-Gluconate [cytosol] + H+ [cytosol] | several | - | WP_078544834.1 | -
D-glucose transport via PEP:Pyr PTS | Phosphoenolpyruvate [cytosol] + D-Glucose [extracellular space] -> D-Glucose 6-phosphate [cytosol] + Pyruvate [cytosol] | several | - | WP_078547522.1 and WP_078547524.1 and WP_078547526.1 | -
D-glucuronate transport via proton symport, reversible | D-Glucuronate [extracellular space] + H+ [extracellular space] <-> D-Glucuronate [cytosol] + H+ [cytosol] | several | - | - | -
L-glutamate transport via ABC system | ATP [cytosol] + H2O [cytosol] + L-Glutamate [extracellular space] -> ADP [cytosol] + L-Glutamate [cytosol] + H+ [cytosol] + Phosphate [cytosol] | several | 3.6.3.21 | WP_078549074.1 and WP_078549076.1 | -
L glutamate transport via proton symport  reversible | L-Glutamate [extracellular space] + H+ [extracellular space] <-> L-Glutamate [cytosol] + H+ [cytosol] | several | - | WP_078547717.1 or WP_078550678.1 | -
Glucan transport via ATP transporter | ATP [cytosol] + H2O [cytosol] + Beta-1,3/1,4-glucan (Barley, n=6, Glc beta1->3,4 Glc) [extracellular space] -> ADP [cytosol] + H+ [cytosol] + Phosphate [cytosol] + Beta-1,3/1,4-glucan (Barley, n=6, Glc beta1->3,4 Glc) [cytosol] | several | - | - | -
Glucan transport via ATP transporter | ATP [cytosol] + H2O [cytosol] + Beta-1,3/1,4-glucan (Barley, n=4, Glc beta1->3,4 Glc) [extracellular space] -> ADP [cytosol] + H+ [cytosol] + Phosphate [cytosol] + Beta-1,3/1,4-glucan (Barley, n=4, Glc beta1->3,4 Glc) [cytosol] | several | - | - | -
Na+/glutamate symport | L-Glutamate [extracellular space] + Sodium [extracellular space] -> L-Glutamate [cytosol] + Sodium [cytosol] | several | - | WP_078549697.1 or WP_078550678.1 | -
Glycine betaine transport via ABC system | ATP [cytosol] + H2O [cytosol] + Glycine betaine [extracellular space] -> ADP [cytosol] + Glycine betaine [cytosol] + H+ [cytosol] + Phosphate [cytosol] | several | - | WP_078542974.1 and WP_078542976.1 and WP_078542978.1 | -
Glycine betaine transport via proton symport, reversible | Glycine betaine [extracellular space] + H+ [extracellular space] <-> Glycine betaine [cytosol] + H+ [cytosol] | several | - | WP_078542950.1 | -
Sn-Glycerol 3-phosphate transport via ABC system | ATP [cytosol] + H2O [cytosol] + Glycerol 3-phosphate [extracellular space] -> ADP [cytosol] + Glycerol 3-phosphate [cytosol] + H+ [cytosol] + Phosphate [cytosol] | several | 3.6.3.20 | WP_078544681.1 and WP_078544907.1 and WP_078550494.1 | -
Hexadecanoate transport via proton symport | H+ [periplasm] + Hexadecanoate (n-C16:0) [periplasm] -> H+ [cytosol] + Hexadecanoate (n-C16:0) [cytosol] | several | - | WP_078549910.1 | -
L histidine reversible transport via proton symport | H+ [extracellular space] + L-Histidine [extracellular space] <-> H+ [cytosol] + L-Histidine [cytosol] | several | - | WP_078549374.1 | -
L isoleucine reversible transport via proton symport | H+ [extracellular space] + L-Isoleucine [extracellular space] <-> H+ [cytosol] + L-Isoleucine [cytosol] | several | - | WP_078550710.1 | -
Isethionate transport via ABC system | ATP [cytosol] + H2O [cytosol] + Isethionate [extracellular space] -> ADP [cytosol] + H+ [cytosol] + Phosphate [cytosol] + Isethionate [cytosol] | several | - | WP_078543337.1 and WP_078543338.1 and WP_078550445.1 | -
Potassium transport via uniport (facilitated diffusion) | Potassium [extracellular space] -> Potassium [cytosol] | several | - | WP_078544301.1 | -
Lactose transport via PEP:Pyr PTS | Phosphoenolpyruvate [cytosol] + Lactose [extracellular space] -> Pyruvate [cytosol] + Lactose-6-phosphate [cytosol] | several | - | - | -
Lactose transport via ABC system (import) | ATP [cytosol] + H2O [cytosol] + Lactose [extracellular space] -> ADP [cytosol] + H+ [cytosol] + Lactose [cytosol] + Phosphate [cytosol] | several | - | (WP_078543986.1 and WP_078544709.1 and WP_078550397.1) or (WP_078544588.1 and WP_078544589.1 and WP_078544591.1) | -
L leucine reversible transport via proton symport | H+ [extracellular space] + L-Leucine [extracellular space] <-> H+ [cytosol] + L-Leucine [cytosol] | several | - | WP_078550710.1 | -
Laminoribiose transport via ABC-transporter | ATP [cytosol] + H2O [cytosol] + Laminaribiose [extracellular space] -> ADP [cytosol] + H+ [cytosol] + Phosphate [cytosol] + Laminaribiose [cytosol] | several | - | - | -
L lysine transport out via proton antiport reversible | L-Lysine [cytosol] + H+ [extracellular space] -> H+ [cytosol] + L-Lysine [extracellular space] | several | - | WP_078543068.1 | -
Malate HNa lactate antiporter | L-Lactate [cytosol] + Sodium [cytosol] + 2 H+ [extracellular space] + L-Malate [extracellular space] -> 2 H+ [cytosol] + L-Malate [cytosol] + L-Lactate [extracellular space] + Sodium [extracellular space] | several | - | WP_078544201.1 | -
L malate reversible transport via proton symport | H+ [extracellular space] + L-Malate [extracellular space] <-> H+ [cytosol] + L-Malate [cytosol] | several | - | WP_078550678.1 | -
Maltose transport via ABC system | ATP [cytosol] + H2O [cytosol] + Maltose [extracellular space] -> ADP [cytosol] + H+ [cytosol] + Maltose [cytosol] + Phosphate [cytosol] | several | 3.6.3.19 | (WP_078544672.1 and WP_078549646.1 and WP_078549648.1) or (WP_078550072.1 and WP_078550820.1 and WP_078550822.1) | -
MALTHPabc | ATP [cytosol] + H2O [cytosol] + Maltoheptaose [extracellular space] -> ADP [cytosol] + H+ [cytosol] + Maltoheptaose [cytosol] + Phosphate [cytosol] | several | - | - | -
L-methionine transport via ABC system | ATP [cytosol] + H2O [cytosol] + L-Methionine [extracellular space] -> ADP [cytosol] + H+ [cytosol] + L-Methionine [cytosol] + Phosphate [cytosol] | several | - | (WP_078544161.1 and WP_078544163.1 and WP_078544165.1) or (WP_078547822.1 and WP_078547826.1 and WP_078549715.1) | -
L methionine S oxide transport via ABC system | ATP [cytosol] + H2O [cytosol] + L Methionine S oxide [extracellular space] -> ADP [cytosol] + H+ [cytosol] + Phosphate [cytosol] + L Methionine S oxide [cytosol] | several | - | WP_078544161.1 and WP_078544163.1 and WP_078544165.1 | -
L methionine R oxide transport via ABC system | ATP [cytosol] + H2O [cytosol] + L methionine R oxide [extracellular space] -> ADP [cytosol] + H+ [cytosol] + Phosphate [cytosol] + L methionine R oxide [cytosol] | several | - | WP_078544161.1 and WP_078544163.1 and WP_078544165.1 | -
Magnesium transport in/out via permease (no H+) | Magnesium [extracellular space] -> Magnesium [cytosol] | several | - | WP_078545490.1 or WP_078547959.1 | -
Manganese transport via ABC system | ATP [cytosol] + H2O [cytosol] + Mn2+ [extracellular space] -> ADP [cytosol] + H+ [cytosol] + Mn2+ [cytosol] + Phosphate [cytosol] | several | 3.6.3.35 | WP_078549815.1 or (WP_078545614.1 and WP_078550531.1) | -
Mannitol transport via PEP:Pyr PTS | Phosphoenolpyruvate [cytosol] + D-Mannitol [extracellular space] -> D-Mannitol 1-phosphate [cytosol] + Pyruvate [cytosol] | several | - | WP_078544011.1 and WP_078547522.1 and WP_078547524.1 | -
Methanesulfonate transport via ABC system | ATP [cytosol] + H2O [cytosol] + Methanesulfonate [extracellular space] -> ADP [cytosol] + H+ [cytosol] + Methanesulfonate [cytosol] + Phosphate [cytosol] | several | - | WP_078543337.1 and WP_078543338.1 and WP_078550445.1 | -
Sodium proton antiporter (H:NA is 2) | Sodium [cytosol] + 2 H+ [extracellular space] -> 2 H+ [cytosol] + Sodium [extracellular space] | several | - | WP_078546613.1 | -
Ammonia ireversible transport (periplasm) | H+ [periplasm] + Ammonium [periplasm] -> H+ [cytosol] + Ammonium [cytosol] | several | - | WP_078548200.1 | -
Nickel transport via ABC system | ATP [cytosol] + H2O [cytosol] + Nickel [extracellular space] -> ADP [cytosol] + H+ [cytosol] + Nickel [cytosol] + Phosphate [cytosol] | several | 3.6.3.24 | - | -
Nitrate transport in via proton symport | H+ [extracellular space] + Nitrate [extracellular space] -> H+ [cytosol] + Nitrate [cytosol] | several | - | WP_078547805.1 | -
O-antigen unit (O5) translocase | H+ [periplasm] + Undecaprenyl diphosphate galactose-rhamnose-mannose-abequose-acetyl [cytosol] -> H+ [cytosol] + Undecaprenyl diphosphate galactose-rhamnose-mannose-abequose-acetyl [periplasm] | several | - | - | -
O-antigen unit (O5) translocase | Undecaprenyl diphosphate galactose-rhamnose-mannose-abequose-acetyl [periplasm] -> Undecaprenyl diphosphate galactose-rhamnose-mannose-abequose-acetyl [extracellular space] | several | - | - | -
Octadecanoate transport via proton symport | H+ [periplasm] + Octadecanoate (n-C18:0) [periplasm] -> H+ [cytosol] + Octadecanoate (n-C18:0) [cytosol] | several | - | - | -
Octadecenoate transport via proton symport | H+ [periplasm] + Octadecenoate (n-C18:1) [periplasm] -> H+ [cytosol] + Octadecenoate (n-C18:1) [cytosol] | several | - | - | -
L phenylalanine reversible transport via proton symport | H+ [extracellular space] + L-Phenylalanine [extracellular space] <-> H+ [cytosol] + L-Phenylalanine [cytosol] | several | - | WP_078549374.1 | -
Phosphate transport via ABC system | ATP [cytosol] + H2O [cytosol] + Phosphate [extracellular space] -> ADP [cytosol] + H+ [cytosol] + 2 Phosphate [cytosol] | several | 3.6.3.27 | WP_078545640.1 and WP_078545642.1 and WP_078545644.1 and WP_078545646.1 | -
Phosphate transport in/out via three Na+ symporter | 3 Sodium [extracellular space] + Phosphate [extracellular space] -> 3 Sodium [cytosol] + Phosphate [cytosol] | several | - | WP_078545556.1 or WP_078545630.1 | -
Raffinose transport in via proton symport | H+ [extracellular space] + Raffinose [extracellular space] -> H+ [cytosol] + Raffinose [cytosol] | several | - | - | -
Sulfate transport in via proton symport | H+ [extracellular space] + Sulfate [extracellular space] -> H+ [cytosol] + Sulfate [cytosol] | several | - | WP_078544926.1 or WP_078546821.1 or WP_078548804.1 or WP_078549216.1 | -
Sulfur diffusion | Sulfur [extracellular space] <-> Sulfur [cytosol] | several | - | none (spontaneous) | -
Sucrose transport via PEP:Pyr PTS | Phosphoenolpyruvate [cytosol] + Sucrose [extracellular space] -> Pyruvate [cytosol] + Sucrose 6-phosphate [cytosol] | several | - | WP_078547522.1 and WP_078547524.1 and WP_078550146.1 | -
Sulfoacetate transport via ABC system | ATP [cytosol] + H2O [cytosol] + Sulfoacetate [extracellular space] -> ADP [cytosol] + H+ [cytosol] + Phosphate [cytosol] + Sulfoacetate [cytosol] | several | - | WP_078543337.1 and WP_078543338.1 and WP_078550445.1 | -
Taurine transport via ABC system | ATP [cytosol] + H2O [cytosol] + Taurine [extracellular space] -> ADP [cytosol] + H+ [cytosol] + Phosphate [cytosol] + Taurine [cytosol] | several | 3.6.3.36 | WP_078543337.1 and WP_078543338.1 and WP_078550445.1 | -
Thymidine transport in via proton symport | H+ [extracellular space] + Thymidine [extracellular space] -> H+ [cytosol] + Thymidine [cytosol] | several | - | WP_078547836.1 | -
Thymine transport inout via proton symport | H+ [extracellular space] + Thymine [extracellular space] <-> H+ [cytosol] + Thymine [cytosol] | several | - | - | -
L tryptophan reversible transport via proton symport | H+ [extracellular space] + L-Tryptophan [extracellular space] <-> H+ [cytosol] + L-Tryptophan [cytosol] | several | - | WP_078548939.1 or WP_078549374.1 | -
Tetradecanoate transport via proton symport | H+ [periplasm] + Tetradecanoate (n-C14:0) [periplasm] -> H+ [cytosol] + Tetradecanoate (n-C14:0) [cytosol] | several | - | - | -
L tyrosine reversible transport via proton symport | H+ [extracellular space] + L-Tyrosine [extracellular space] <-> H+ [cytosol] + L-Tyrosine [cytosol] | several | - | WP_078549374.1 | -
Uracil transport in via proton symport | H+ [extracellular space] + Uracil [extracellular space] -> H+ [cytosol] + Uracil [cytosol] | several | - | WP_078546531.1 or WP_078550638.1 | -
L valine reversible transport via proton symport | H+ [extracellular space] + L-Valine [extracellular space] <-> H+ [cytosol] + L-Valine [cytosol] | several | - | WP_078550710.1 | -
Xylotriose ABC transport | ATP [cytosol] + H2O [cytosol] + Xylotriose [extracellular space] -> ADP [cytosol] + H+ [cytosol] + Phosphate [cytosol] + Xylotriose [cytosol] | several | - | - | -
D-xylose transport via ABC system | ATP [cytosol] + H2O [cytosol] + D-Xylose [extracellular space] -> ADP [cytosol] + H+ [cytosol] + Phosphate [cytosol] + D-Xylose [cytosol] | several | - | WP_078544654.1 and WP_078544655.1 and WP_078550461.1 | -
Oligo-xylan ABC transport | ATP [cytosol] + H2O [cytosol] + Xylan (4 backbone units, 1 glcur side chain) [extracellular space] -> ADP [cytosol] + H+ [cytosol] + Phosphate [cytosol] + Xylan (4 backbone units, 1 glcur side chain) [cytosol] | several | - | - | -
Xylobiose ABC transport | ATP [cytosol] + H2O [cytosol] + Xylobiose [extracellular space] -> ADP [cytosol] + H+ [cytosol] + Phosphate [cytosol] + Xylobiose [cytosol] | several | - | - | -
Zinc transport via ABC system | ATP [cytosol] + H2O [cytosol] + Zinc [extracellular space] -> ADP [cytosol] + H+ [cytosol] + Phosphate [cytosol] + Zinc [cytosol] | several | 3.6.3.5 | WP_078549815.1 or (WP_078545614.1 and WP_078550531.1) | -
Nitrite transport in via proton symport, reversible | H+ [extracellular space] + Nitrite [extracellular space] <-> H+ [cytosol] + Nitrite [cytosol] | several | - | WP_078546472.1 or WP_078549890.1 | -
Nitrite transport out via proton antiport | Nitrite [cytosol] + H+ [extracellular space] -> H+ [cytosol] + Nitrite [extracellular space] | several | - | WP_078549890.1 | -
Nitrate transport in via nitrite antiport | Nitrite [cytosol] + Nitrate [extracellular space] -> Nitrate [cytosol] + Nitrite [extracellular space] | several | - | WP_078546472.1 or WP_078547805.1 | -

Genes: WP_078547836.1, WP_078549374.1, WP_078544572.1, WP_078544573.1, WP_078550447.1, WP_078549579.1, WP_078543337.1, WP_078543338.1, WP_078550445.1, WP_078547238.1, WP_078549904.1, WP_078549045.1, WP_078549047.1, WP_078543463.1, WP_078543352.1, WP_078544109.1, WP_078549391.1, WP_078548078.1, WP_078548080.1, WP_078548082.1, WP_078548084.1, WP_078543265.1, WP_078545359.1, WP_078542997.1, WP_078542999.1, WP_078543002.1, WP_078548844.1, WP_078547522.1, WP_078547524.1, WP_078550678.1, WP_078544834.1, WP_078547526.1, WP_078549074.1, WP_078549076.1, WP_078547717.1, WP_078549697.1, WP_078542974.1, WP_078542976.1, WP_078542978.1, WP_078542950.1, WP_078544681.1, WP_078544907.1, WP_078550494.1, WP_078549910.1, WP_078550710.1, WP_078544301.1, WP_078543986.1, WP_078544709.1, WP_078550397.1, WP_078544588.1, WP_078544589.1, WP_078544591.1, WP_078543068.1, WP_078544201.1, WP_078544672.1, WP_078549646.1, WP_078549648.1, WP_078550072.1, WP_078550820.1, WP_078550822.1, WP_078544161.1, WP_078544163.1, WP_078544165.1, WP_078547822.1, WP_078547826.1, WP_078549715.1, WP_078545490.1, WP_078547959.1, WP_078549815.1, WP_078545614.1, WP_078550531.1, WP_078544011.1, WP_078546613.1, WP_078548200.1, WP_078546472.1, WP_078549890.1, WP_078547805.1, WP_078545640.1, WP_078545642.1, WP_078545644.1, WP_078545646.1, WP_078545556.1, WP_078545630.1, WP_078544926.1, WP_078546821.1, WP_078548804.1, WP_078549216.1, WP_078550146.1, WP_078548939.1, WP_078546531.1, WP_078550638.1, WP_078544654.1, WP_078544655.1, WP_078550461.1

Subsystem: Transport